L-valine degradation in Pseudooceanicola nitratireducens

Class: Amino-acid degradation. Proteins placed by automatic annotation (unreviewed entries).

Member: 3-hydroxyisobutyrate dehydrogenase (EC 1.1.1.31). Genes: SAMN05421762_2307 (A0A1I1M8G5)
  3-hydroxy-2-methylpropanoate + NAD(+) = 2-methyl-3-oxopropanoate + NADH + H(+) [RHEA:17681]
